# Diamesa hyperborea

Carbohydrate-active enzymes of this genome, by CAZy family (locus or protein name [GenBank protein]).
Taxonomy ID: 984905
Lineage: cellular organisms; Eukaryota; Opisthokonta; Metazoa; Eumetazoa; Bilateria; Protostomia; Ecdysozoa; Panarthropoda; Arthropoda; Mandibulata; Pancrustacea; Altocrustacea; Allotriocarida; Hexapoda; Insecta; Dicondylia; Pterygota; Neoptera; Eumetabola; Endopterygota; Aparaglossata; Panorpida; Diptera; Nematocera; Culicomorpha; Chironomoidea; Chironomidae; Diamesinae; Diamesa
Glycoside Hydrolases (GH) in 197 proteins; GlycosylTransferases (GT) in 249 proteins; Carbohydrate Esterases (CE) in 2 proteins; Auxiliary Activitys (AA) in 51 proteins; Carbohydrate-Binding Modules (CBM) in 146 proteins

GH1
  IDDIHY1EN2_LOCUS9725 [CAO1440830.1]
  IDDIHY1EN1_LOCUS4653 [CAO1391220.1]
  IDDIHY1EN2_LOCUS4672 [CAO1397998.1]
  IDDIHY1EN1_LOCUS9820 [CAO1437598.1]
  IDDIHY1EN1_LOCUS363 [CAO1305214.1]
  IDDIHY1EN2_LOCUS4671 [CAO1397986.1]
  IDDIHY1EN1_LOCUS5529 [CAO1401857.1]
  IDDIHY1EN1_LOCUS4652 (fragment) [CAO1391204.1]
  IDDIHY1EN2_LOCUS5553 [CAO1406346.1]
  IDDIHY1EN2_LOCUS365 [CAO1315726.1]
  IDDIHY1EN2_LOCUS364 [CAO1315704.1]
  IDDIHY1EN1_LOCUS364 (fragment) [CAO1305237.1]
GH2
  IDDIHY1EN2_LOCUS8763 [CAO1432229.1]
  IDDIHY1EN1_LOCUS9123 [CAO1431281.1]
  IDDIHY1EN2_LOCUS9027 [CAO1434628.1]
  IDDIHY1EN1_LOCUS8850 [CAO1428985.1]
GH13
  IDDIHY1EN2_LOCUS4612 [CAO1397247.1]
  IDDIHY1EN1_LOCUS10183 (fragment) [CAO1440858.1]
  IDDIHY1EN2_LOCUS3725 [CAO1382533.1]
  IDDIHY1EN2_LOCUS936 [CAO1327823.1]
  IDDIHY1EN1_LOCUS325 [CAO1304400.1]
  IDDIHY1EN1_LOCUS3732 [CAO1374342.1]
  IDDIHY1EN2_LOCUS9461 (fragment) [CAO1438481.1]
  IDDIHY1EN2_LOCUS329 [CAO1314967.1]
  IDDIHY1EN1_LOCUS937 [CAO1317691.1]
  IDDIHY1EN2_LOCUS10201 [CAO1444661.1]
  IDDIHY1EN2_LOCUS4027 [CAO1388803.1]
  IDDIHY1EN2_LOCUS10098 [CAO1444042.1]
  IDDIHY1EN2_LOCUS10099 [CAO1444049.1]
  IDDIHY1EN2_LOCUS3724 [CAO1382514.1]
  IDDIHY1EN1_LOCUS430 [CAO1306605.1]
  IDDIHY1EN2_LOCUS432 [CAO1317123.1]
  IDDIHY1EN1_LOCUS4036 [CAO1380539.1]
  IDDIHY1EN1_LOCUS3735 [CAO1374394.1]
  IDDIHY1EN2_LOCUS2382 [CAO1358034.1]
  IDDIHY1EN1_LOCUS431 [CAO1306626.1]
  IDDIHY1EN1_LOCUS10287 [CAO1441794.1]
  IDDIHY1EN1_LOCUS4600 [CAO1390377.1]
  IDDIHY1EN1_LOCUS2390 [CAO1348163.1]
  IDDIHY1EN2_LOCUS10202 [CAO1444666.1]
  IDDIHY1EN1_LOCUS3734 [CAO1374377.1]
  IDDIHY1EN2_LOCUS433 [CAO1317144.1]
  IDDIHY1EN1_LOCUS3733 [CAO1374359.1]
  IDDIHY1EN1_LOCUS10288 [CAO1441803.1]
GH13+GH13
  IDDIHY1EN2_LOCUS10096 [CAO1444028.1]
  IDDIHY1EN1_LOCUS10181 [CAO1440840.1]
GH13+GH133
  IDDIHY1EN1_LOCUS1962 [CAO1339163.1]
  IDDIHY1EN2_LOCUS1953 [CAO1349201.1]
GH16
  IDDIHY1EN2_LOCUS2130 [CAO1352958.1]
  IDDIHY1EN2_LOCUS429 [CAO1317054.1]
  IDDIHY1EN1_LOCUS426 [CAO1306523.1]
  IDDIHY1EN1_LOCUS2133 [CAO1342726.1]
  IDDIHY1EN2_LOCUS4636 (fragment) [CAO1397558.1]
  IDDIHY1EN2_LOCUS428 [CAO1317032.1]
GH18
  IDDIHY1EN1_LOCUS2485 (fragment) [CAO1350076.1]
  IDDIHY1EN1_LOCUS6401 [CAO1409217.1]
  IDDIHY1EN1_LOCUS9857 [CAO1437935.1]
  IDDIHY1EN2_LOCUS2126 [CAO1352888.1]
  IDDIHY1EN2_LOCUS8059 [CAO1426348.1]
  IDDIHY1EN2_LOCUS2475 (fragment) [CAO1359977.1]
  IDDIHY1EN1_LOCUS475 [CAO1307499.1]
  IDDIHY1EN2_LOCUS1643 [CAO1342608.1]
  IDDIHY1EN2_LOCUS4926 [CAO1400642.1]
  IDDIHY1EN1_LOCUS8129 [CAO1423186.1]
  IDDIHY1EN2_LOCUS2138 [CAO1353102.1]
  IDDIHY1EN1_LOCUS2130 [CAO1342659.1]
  IDDIHY1EN2_LOCUS9764 [CAO1441187.1]
  IDDIHY1EN2_LOCUS2139 (fragment) [CAO1353124.1]
  IDDIHY1EN2_LOCUS475 [CAO1318006.1]
  IDDIHY1EN2_LOCUS8136 [CAO1427017.1]
  IDDIHY1EN2_LOCUS2135 [CAO1353032.1]
  IDDIHY1EN1_LOCUS2138 [CAO1342835.1]
  IDDIHY1EN1_LOCUS4902 [CAO1394801.1]
  IDDIHY1EN1_LOCUS8209 [CAO1423804.1]
  IDDIHY1EN2_LOCUS6386 [CAO1412998.1]
GH18+CBM14
  IDDIHY1EN2_LOCUS2136 [CAO1353058.1]
  IDDIHY1EN2_LOCUS2137 [CAO1353080.1]
  IDDIHY1EN1_LOCUS1381 [CAO1327076.1]
  IDDIHY1EN1_LOCUS1382 (fragment) [CAO1327092.1]
  IDDIHY1EN2_LOCUS9726 [CAO1440839.1]
GH18+CBM14+CBM14
  IDDIHY1EN1_LOCUS969 [CAO1318360.1]
  IDDIHY1EN2_LOCUS966 [CAO1328478.1]
GH18+CBM14+CBM14+CBM14+GH18+GH18+CBM14+GH18
  IDDIHY1EN1_LOCUS6944 [CAO1413561.1]
  IDDIHY1EN2_LOCUS6939 [CAO1417371.1]
GH18+GH1+GH1
  IDDIHY1EN1_LOCUS9819 (fragment) [CAO1437592.1]
GH18+GH18+CBM14
  IDDIHY1EN2_LOCUS340 [CAO1315204.1]
  IDDIHY1EN2_LOCUS1385 [CAO1337174.1]
  IDDIHY1EN1_LOCUS338 (fragment) [CAO1304668.1]
GH20
  IDDIHY1EN1_LOCUS3794 [CAO1375374.1]
  IDDIHY1EN1_LOCUS455 [CAO1307098.1]
  IDDIHY1EN2_LOCUS4842 [CAO1399783.1]
  IDDIHY1EN2_LOCUS2509 [CAO1360593.1]
  IDDIHY1EN1_LOCUS4817 [CAO1393639.1]
  IDDIHY1EN2_LOCUS456 [CAO1317610.1]
  IDDIHY1EN2_LOCUS3786 [CAO1383649.1]
  IDDIHY1EN1_LOCUS5342 [CAO1399984.1]
  IDDIHY1EN1_LOCUS2518 [CAO1350776.1]
  IDDIHY1EN2_LOCUS5367 [CAO1404867.1]
GH22
  IDDIHY1EN1_LOCUS5612 [CAO1402686.1]
  IDDIHY1EN2_LOCUS5920 [CAO1409279.1]
  IDDIHY1EN1_LOCUS1010 [CAO1319272.1]
  IDDIHY1EN2_LOCUS1004 [CAO1329230.1]
  IDDIHY1EN2_LOCUS4330 [CAO1393501.1]
  IDDIHY1EN1_LOCUS5936 [CAO1405519.1]
  IDDIHY1EN2_LOCUS1041 [CAO1329974.1]
  IDDIHY1EN1_LOCUS4310 [CAO1385437.1]
  IDDIHY1EN2_LOCUS5636 [CAO1407018.1]
  IDDIHY1EN2_LOCUS4323 [CAO1393398.1]
GH22+GH22
  IDDIHY1EN1_LOCUS1048 [CAO1320075.1]
  IDDIHY1EN2_LOCUS4324 [CAO1393412.1]
  IDDIHY1EN2_LOCUS4329 (fragment) [CAO1393487.1]
  IDDIHY1EN2_LOCUS1040 [CAO1329954.1]
GH22+GH22+GH22
  IDDIHY1EN1_LOCUS4306 [CAO1385364.1]
GH22+GH22+GH22+GH22+GH22
  IDDIHY1EN2_LOCUS1682 [CAO1343441.1]
  IDDIHY1EN1_LOCUS1688 [CAO1333414.1]
GH27
  IDDIHY1EN1_LOCUS1886 [CAO1337569.1]
  IDDIHY1EN2_LOCUS2195 [CAO1354244.1]
  IDDIHY1EN2_LOCUS1878 [CAO1347540.1]
  IDDIHY1EN1_LOCUS2203 [CAO1344217.1]
GH29
  IDDIHY1EN1_LOCUS7772 [CAO1420631.1]
  IDDIHY1EN2_LOCUS7701 (fragment) [CAO1423461.1]
GH30
  IDDIHY1EN2_LOCUS9624 [CAO1439945.1]
  IDDIHY1EN1_LOCUS9716 [CAO1436681.1]
GH31
  IDDIHY1EN1_LOCUS4829 [CAO1393790.1]
  IDDIHY1EN1_LOCUS4297 [CAO1385214.1]
  IDDIHY1EN2_LOCUS7645 [CAO1423051.1]
  IDDIHY1EN2_LOCUS4309 [CAO1393216.1]
  IDDIHY1EN2_LOCUS4854 [CAO1399906.1]
  IDDIHY1EN1_LOCUS6181 [CAO1407451.1]
  IDDIHY1EN1_LOCUS7718 [CAO1420204.1]
  IDDIHY1EN2_LOCUS7646 (fragment) [CAO1423058.1]
  IDDIHY1EN1_LOCUS2495 [CAO1350294.1]
  IDDIHY1EN2_LOCUS6170 [CAO1411276.1]
  IDDIHY1EN2_LOCUS2485 [CAO1360153.1]
GH35
  IDDIHY1EN1_LOCUS8289 [CAO1424480.1]
  IDDIHY1EN2_LOCUS2215 [CAO1354641.1]
  IDDIHY1EN2_LOCUS8218 [CAO1427670.1]
GH35+GH35+GH35
  IDDIHY1EN1_LOCUS2220 [CAO1344569.1]
GH37
  IDDIHY1EN2_LOCUS5365 [CAO1404851.1]
  IDDIHY1EN1_LOCUS5340 [CAO1399963.1]
GH38
  IDDIHY1EN1_LOCUS3659 [CAO1372995.1]
  IDDIHY1EN1_LOCUS8354 [CAO1425015.1]
  IDDIHY1EN2_LOCUS8282 [CAO1428183.1]
  IDDIHY1EN2_LOCUS9149 [CAO1435703.1]
  IDDIHY1EN2_LOCUS3650 [CAO1381177.1]
  IDDIHY1EN1_LOCUS9245 [CAO1432391.1]
GH39
  IDDIHY1EN2_LOCUS4230 [CAO1392093.1]
  IDDIHY1EN1_LOCUS4223 [CAO1383924.1]
GH47
  IDDIHY1EN2_LOCUS8367 [CAO1428868.1]
  IDDIHY1EN2_LOCUS1748 [CAO1344867.1]
  IDDIHY1EN1_LOCUS6055 [CAO1406457.1]
  IDDIHY1EN2_LOCUS4358 [CAO1393877.1]
  IDDIHY1EN1_LOCUS4340 [CAO1385966.1]
  IDDIHY1EN2_LOCUS6045 [CAO1410269.1]
  IDDIHY1EN1_LOCUS1759 [CAO1334915.1]
  IDDIHY1EN2_LOCUS2618 [CAO1362605.1]
  IDDIHY1EN1_LOCUS2626 [CAO1353079.1]
  IDDIHY1EN1_LOCUS8440 [CAO1425685.1]
GH56
  IDDIHY1EN1_LOCUS1372 [CAO1326893.1]
  IDDIHY1EN1_LOCUS2000 [CAO1339959.1]
  IDDIHY1EN2_LOCUS1378 [CAO1337030.1]
  IDDIHY1EN2_LOCUS1995 [CAO1350100.1]
GH63
  IDDIHY1EN2_LOCUS2035 [CAO1350944.1]
  IDDIHY1EN1_LOCUS2042 [CAO1340806.1]
GH65
  IDDIHY1EN1_LOCUS2728 [CAO1355260.1]
  IDDIHY1EN2_LOCUS2715 [CAO1364438.1]
  IDDIHY1EN1_LOCUS2729 [CAO1355282.1]
  IDDIHY1EN2_LOCUS2716 [CAO1364460.1]
GH84
  IDDIHY1EN2_LOCUS9866 [CAO1442097.1]
  IDDIHY1EN1_LOCUS9959 [CAO1438847.1]
GH85
  IDDIHY1EN2_LOCUS452 [CAO1317525.1]
  IDDIHY1EN1_LOCUS451 [CAO1307034.1]
GH89
  IDDIHY1EN1_LOCUS615 (fragment) [CAO1310494.1]
  IDDIHY1EN2_LOCUS615 [CAO1321085.1]
GH99
  IDDIHY1EN1_LOCUS9211 [CAO1432081.1]
  IDDIHY1EN2_LOCUS9113 [CAO1435387.1]
GH116
  IDDIHY1EN1_LOCUS2987 [CAO1360696.1]
  IDDIHY1EN2_LOCUS2968 [CAO1369140.1]
GH133
  IDDIHY1EN1_LOCUS2896 (fragment) [CAO1358882.1]
GHnc
  IDDIHY1EN1_LOCUS4311 (fragment) [CAO1385454.1]
  IDDIHY1EN2_LOCUS9121 [CAO1435460.1]
  IDDIHY1EN1_LOCUS3137 [CAO1363535.1]
  IDDIHY1EN2_LOCUS4328 [CAO1393474.1]
  IDDIHY1EN2_LOCUS3124 (fragment) [CAO1371984.1]
  IDDIHY1EN1_LOCUS6381 [CAO1409059.1]
  IDDIHY1EN2_LOCUS9112 [CAO1435378.1]
  IDDIHY1EN2_LOCUS6365 [CAO1412832.1]
  IDDIHY1EN1_LOCUS9217 [CAO1432136.1]
  IDDIHY1EN1_LOCUS9210 [CAO1432071.1]
GT1
  IDDIHY1EN1_LOCUS9073 [CAO1430830.1]
  IDDIHY1EN1_LOCUS9503 [CAO1434743.1]
  IDDIHY1EN2_LOCUS9763 [CAO1441178.1]
  IDDIHY1EN2_LOCUS9766 [CAO1441205.1]
  IDDIHY1EN1_LOCUS8698 [CAO1427778.1]
  IDDIHY1EN1_LOCUS1796 [CAO1335663.1]
  IDDIHY1EN1_LOCUS2399 [CAO1348354.1]
  IDDIHY1EN2_LOCUS8624 [CAO1430983.1]
  IDDIHY1EN2_LOCUS8693 [CAO1431598.1]
  IDDIHY1EN2_LOCUS4625 [CAO1397410.1]
  IDDIHY1EN2_LOCUS9771 [CAO1441252.1]
  IDDIHY1EN2_LOCUS9405 [CAO1437980.1]
  IDDIHY1EN1_LOCUS9146 [CAO1431481.1]
  IDDIHY1EN1_LOCUS9859 [CAO1437953.1]
  IDDIHY1EN2_LOCUS8977 [CAO1434174.1]
  IDDIHY1EN2_LOCUS9765 [CAO1441196.1]
  IDDIHY1EN2_LOCUS2389 [CAO1358192.1]
  IDDIHY1EN1_LOCUS8909 [CAO1429455.1]
  IDDIHY1EN1_LOCUS9858 [CAO1437944.1]
  IDDIHY1EN2_LOCUS5492 [CAO1405863.1]
  IDDIHY1EN1_LOCUS5464 [CAO1401209.1]
  IDDIHY1EN2_LOCUS9051 [CAO1434843.1]
  IDDIHY1EN2_LOCUS10498 [CAO1446362.1]
  IDDIHY1EN2_LOCUS1783 [CAO1345555.1]
  IDDIHY1EN1_LOCUS3405 [CAO1368497.1]
  IDDIHY1EN1_LOCUS4611 (fragment) [CAO1390545.1]
  IDDIHY1EN1_LOCUS9865 [CAO1438009.1]
  IDDIHY1EN1_LOCUS10593 [CAO1444299.1]
  IDDIHY1EN1_LOCUS8142 [CAO1423279.1]
  IDDIHY1EN1_LOCUS1795 [CAO1335642.1]
  IDDIHY1EN1_LOCUS8776 [CAO1428401.1]
  IDDIHY1EN2_LOCUS8070 [CAO1426436.1]
  IDDIHY1EN2_LOCUS9762 [CAO1441169.1]
  IDDIHY1EN2_LOCUS3396 [CAO1376631.1]
  IDDIHY1EN2_LOCUS1784 [CAO1345578.1]
GT1+GT1
  IDDIHY1EN1_LOCUS9856 [CAO1437926.1]
  IDDIHY1EN1_LOCUS2732 [CAO1355349.1]
  IDDIHY1EN1_LOCUS9860 [CAO1437962.1]
GT1+GT1+GT1
  IDDIHY1EN2_LOCUS2719 (fragment) [CAO1364519.1]
GT2
  IDDIHY1EN1_LOCUS7193 [CAO1415567.1]
  IDDIHY1EN2_LOCUS3363 [CAO1376076.1]
  IDDIHY1EN2_LOCUS5767 [CAO1408069.1]
  IDDIHY1EN1_LOCUS5742 [CAO1403905.1]
  IDDIHY1EN1_LOCUS3812 [CAO1376539.1]
  IDDIHY1EN1_LOCUS2523 [CAO1350869.1]
  IDDIHY1EN2_LOCUS2514 [CAO1360690.1]
  IDDIHY1EN2_LOCUS3801 [CAO1384832.1]
  IDDIHY1EN1_LOCUS3371 [CAO1367911.1]
  IDDIHY1EN2_LOCUS7127 [CAO1418455.1]
GT3
  IDDIHY1EN2_LOCUS5321 [CAO1404498.1]
  IDDIHY1EN1_LOCUS5296 [CAO1399522.1]
GT4
  IDDIHY1EN1_LOCUS4839 [CAO1393933.1]
  IDDIHY1EN2_LOCUS4863 [CAO1399993.1]
  IDDIHY1EN2_LOCUS9652 [CAO1440198.1]
  IDDIHY1EN2_LOCUS9790 [CAO1441415.1]
  IDDIHY1EN1_LOCUS9884 [CAO1438182.1]
  IDDIHY1EN1_LOCUS9744 [CAO1436932.1]
GT7
  IDDIHY1EN1_LOCUS2437 [CAO1349121.1]
  IDDIHY1EN1_LOCUS1505 [CAO1329553.1]
  IDDIHY1EN2_LOCUS1506 [CAO1339754.1]
  IDDIHY1EN2_LOCUS9674 [CAO1440388.1]
  IDDIHY1EN1_LOCUS9766 [CAO1437125.1]
  IDDIHY1EN2_LOCUS10178 [CAO1444545.1]
  IDDIHY1EN1_LOCUS10260 [CAO1441547.1]
  IDDIHY1EN2_LOCUS2426 [CAO1358978.1]
GT8
  IDDIHY1EN2_LOCUS1751 (fragment) [CAO1344918.1]
  IDDIHY1EN1_LOCUS1762 (fragment) [CAO1334981.1]
GT10
  IDDIHY1EN1_LOCUS4061 [CAO1380971.1]
  IDDIHY1EN2_LOCUS4061 [CAO1389391.1]
  IDDIHY1EN2_LOCUS6095 [CAO1410665.1]
  IDDIHY1EN1_LOCUS6102 [CAO1406819.1]
GT13
  IDDIHY1EN2_LOCUS441 [CAO1317281.1]
  IDDIHY1EN1_LOCUS440 [CAO1306802.1]
GT16
  IDDIHY1EN2_LOCUS7602 [CAO1422754.1]
  IDDIHY1EN1_LOCUS7673 [CAO1419845.1]
GT20
  IDDIHY1EN1_LOCUS6263 [CAO1408108.1]
  IDDIHY1EN2_LOCUS6248 [CAO1411902.1]
GT21
  IDDIHY1EN2_LOCUS1413 [CAO1337785.1]
  IDDIHY1EN1_LOCUS1411 [CAO1327673.1]
GT22
  IDDIHY1EN2_LOCUS9425 [CAO1438162.1]
  IDDIHY1EN1_LOCUS9520 [CAO1434903.1]
  IDDIHY1EN1_LOCUS3066 [CAO1362181.1]
  IDDIHY1EN2_LOCUS5005 [CAO1401436.1]
  IDDIHY1EN2_LOCUS3050 [CAO1370645.1]
  IDDIHY1EN1_LOCUS4984 [CAO1395837.1]
  IDDIHY1EN2_LOCUS9592 [CAO1439659.1]
  IDDIHY1EN1_LOCUS9684 [CAO1436400.1]
GT23
  IDDIHY1EN2_LOCUS4082 [CAO1389726.1]
  IDDIHY1EN1_LOCUS4080 [CAO1381326.1]
GT24
  IDDIHY1EN2_LOCUS7557 [CAO1422411.1]
  IDDIHY1EN1_LOCUS7629 (fragment) [CAO1419483.1]
GT25
  IDDIHY1EN2_LOCUS10386 [CAO1445725.1]
  IDDIHY1EN1_LOCUS10478 [CAO1443500.1]
GT27
  IDDIHY1EN2_LOCUS9523 [CAO1439032.1]
  IDDIHY1EN1_LOCUS9507 [CAO1434782.1]
  IDDIHY1EN1_LOCUS9614 [CAO1435761.1]
  IDDIHY1EN2_LOCUS9411 [CAO1438035.1]
  IDDIHY1EN1_LOCUS6572 [CAO1410587.1]
  IDDIHY1EN2_LOCUS713 (fragment) [CAO1323138.1]
  IDDIHY1EN2_LOCUS9314 [CAO1437163.1]
  IDDIHY1EN2_LOCUS9401 [CAO1437942.1]
  IDDIHY1EN1_LOCUS3290 (fragment) [CAO1366438.1]
GT27+CBM13
  IDDIHY1EN1_LOCUS1731 [CAO1334325.1]
  IDDIHY1EN1_LOCUS2145 [CAO1342985.1]
  IDDIHY1EN1_LOCUS9508 [CAO1434791.1]
  IDDIHY1EN2_LOCUS6191 (fragment) [CAO1411436.1]
  IDDIHY1EN2_LOCUS3277 [CAO1374684.1]
  IDDIHY1EN2_LOCUS712 [CAO1323117.1]
  IDDIHY1EN1_LOCUS1903 [CAO1337890.1]
  IDDIHY1EN1_LOCUS627 [CAO1310756.1]
  IDDIHY1EN1_LOCUS2984 [CAO1360637.1]
  IDDIHY1EN2_LOCUS8031 [CAO1426129.1]
  IDDIHY1EN2_LOCUS1893 [CAO1347881.1]
  IDDIHY1EN2_LOCUS9412 [CAO1438044.1]
  IDDIHY1EN1_LOCUS4114 [CAO1381921.1]
  IDDIHY1EN2_LOCUS2965 [CAO1369085.1]
  IDDIHY1EN2_LOCUS4114 [CAO1390230.1]
  IDDIHY1EN1_LOCUS3289 [CAO1366418.1]
  IDDIHY1EN2_LOCUS1724 [CAO1344359.1]
  IDDIHY1EN1_LOCUS9408 [CAO1433879.1]
  IDDIHY1EN1_LOCUS7930 [CAO1421715.1]
  IDDIHY1EN1_LOCUS8098 [CAO1422969.1]
  IDDIHY1EN2_LOCUS627 [CAO1321329.1]
  IDDIHY1EN2_LOCUS7862 [CAO1424816.1]
  IDDIHY1EN2_LOCUS3278 (fragment) [CAO1374696.1]
  IDDIHY1EN2_LOCUS9410 [CAO1438026.1]
  IDDIHY1EN2_LOCUS2145 [CAO1353238.1]
  IDDIHY1EN1_LOCUS713 (fragment) [CAO1312716.1]
GT27+CBM13+GT27+CBM13
  IDDIHY1EN2_LOCUS7353 [CAO1419926.1]
GT27+CBM13+GT27+GT27
  IDDIHY1EN2_LOCUS9400 [CAO1437933.1]
  IDDIHY1EN1_LOCUS9499 [CAO1434706.1]
GT27+CBMnc
  IDDIHY1EN2_LOCUS6250 [CAO1411918.1]
  IDDIHY1EN1_LOCUS6265 [CAO1408124.1]
GT27+GT27
  IDDIHY1EN2_LOCUS6560 (fragment) [CAO1414394.1]
  IDDIHY1EN1_LOCUS7422 [CAO1417358.1]
  IDDIHY1EN1_LOCUS6573 (fragment) [CAO1410595.1]
GT27+GT27+CBM13
  IDDIHY1EN2_LOCUS3505 (fragment) [CAO1378575.1]
  IDDIHY1EN1_LOCUS3513 [CAO1370402.1]
GT29
  IDDIHY1EN2_LOCUS9926 [CAO1442629.1]
  IDDIHY1EN1_LOCUS10019 [CAO1439381.1]
GT31
  IDDIHY1EN1_LOCUS1257 [CAO1324502.1]
  IDDIHY1EN2_LOCUS5282 [CAO1404161.1]
  IDDIHY1EN1_LOCUS9780 [CAO1437243.1]
  IDDIHY1EN2_LOCUS3430 [CAO1377214.1]
  IDDIHY1EN1_LOCUS5826 [CAO1404639.1]
  IDDIHY1EN1_LOCUS470 (fragment) [CAO1307398.1]
  IDDIHY1EN1_LOCUS3358 [CAO1367693.1]
  IDDIHY1EN2_LOCUS5850 [CAO1408724.1]
  IDDIHY1EN2_LOCUS9119 (fragment) [CAO1435441.1]
  IDDIHY1EN2_LOCUS470 [CAO1317892.1]
  IDDIHY1EN1_LOCUS5260 [CAO1399171.1]
  IDDIHY1EN2_LOCUS3349 [CAO1375837.1]
  IDDIHY1EN2_LOCUS1255 [CAO1334492.1]
  IDDIHY1EN2_LOCUS10028 [CAO1443541.1]
  IDDIHY1EN1_LOCUS3437 (fragment) [CAO1369074.1]
  IDDIHY1EN1_LOCUS469 [CAO1307376.1]
  IDDIHY1EN2_LOCUS9688 [CAO1440515.1]
GT31+GT31
  IDDIHY1EN1_LOCUS3436 [CAO1369060.1]
  IDDIHY1EN2_LOCUS3429 [CAO1377196.1]
GT31+GT7
  IDDIHY1EN2_LOCUS7144 (fragment) [CAO1418523.1]
  IDDIHY1EN1_LOCUS7211 [CAO1415714.1]
  IDDIHY1EN1_LOCUS6149 [CAO1407194.1]
  IDDIHY1EN2_LOCUS6141 [CAO1411042.1]
GT32
  IDDIHY1EN1_LOCUS2353 [CAO1347434.1]
  IDDIHY1EN1_LOCUS1772 [CAO1335187.1]
  IDDIHY1EN2_LOCUS2347 [CAO1357356.1]
  IDDIHY1EN1_LOCUS2492 [CAO1350227.1]
  IDDIHY1EN1_LOCUS1771 [CAO1335167.1]
  IDDIHY1EN2_LOCUS1759 [CAO1345097.1]
  IDDIHY1EN2_LOCUS2481 [CAO1360076.1]
  IDDIHY1EN2_LOCUS1760 [CAO1345120.1]
GT33
  IDDIHY1EN1_LOCUS8026 [CAO1422442.1]
  IDDIHY1EN2_LOCUS7961 [CAO1425571.1]
GT35
  IDDIHY1EN1_LOCUS2865 [CAO1358229.1]
  IDDIHY1EN2_LOCUS2849 [CAO1367004.1]
GT39
  IDDIHY1EN1_LOCUS2901 [CAO1358999.1]
  IDDIHY1EN2_LOCUS10530 [CAO1446490.1]
  IDDIHY1EN2_LOCUS2881 [CAO1367588.1]
  IDDIHY1EN1_LOCUS10626 [CAO1444494.1]
GT41
  IDDIHY1EN1_LOCUS1213 [CAO1323576.1]
  IDDIHY1EN2_LOCUS1212 [CAO1333572.1]
GT43
  IDDIHY1EN2_LOCUS5503 [CAO1405951.1]
  IDDIHY1EN1_LOCUS5475 [CAO1401314.1]
  IDDIHY1EN1_LOCUS4786 [CAO1393180.1]
  IDDIHY1EN2_LOCUS6914 [CAO1417194.1]
  IDDIHY1EN2_LOCUS4810 [CAO1399471.1]
  IDDIHY1EN1_LOCUS6918 [CAO1413352.1]
GT47+GT64
  IDDIHY1EN1_LOCUS5543 [CAO1401991.1]
  IDDIHY1EN1_LOCUS4947 [CAO1395374.1]
  IDDIHY1EN2_LOCUS4968 [CAO1401068.1]
  IDDIHY1EN2_LOCUS5567 [CAO1406461.1]
  IDDIHY1EN2_LOCUS6055 [CAO1410346.1]
  IDDIHY1EN1_LOCUS6064 [CAO1406530.1]
GT49
  IDDIHY1EN2_LOCUS6461 [CAO1413600.1]
  IDDIHY1EN2_LOCUS6465 [CAO1413632.1]
  IDDIHY1EN1_LOCUS6475 [CAO1409811.1]
  IDDIHY1EN1_LOCUS6471 [CAO1409779.1]
GT50
  IDDIHY1EN1_LOCUS8790 [CAO1428515.1]
  IDDIHY1EN2_LOCUS8703 [CAO1431691.1]
GT54+CBM94
  IDDIHY1EN2_LOCUS2757 [CAO1365256.1]
  IDDIHY1EN1_LOCUS2767 [CAO1356110.1]
GT57
  IDDIHY1EN2_LOCUS8356 [CAO1428778.1]
  IDDIHY1EN1_LOCUS8429 [CAO1425601.1]
GT58
  IDDIHY1EN1_LOCUS9353 (fragment) [CAO1433382.1]
  IDDIHY1EN2_LOCUS9256 (fragment) [CAO1436657.1]
GT59
  IDDIHY1EN2_LOCUS5109 (fragment) [CAO1402489.1]
  IDDIHY1EN1_LOCUS5090 [CAO1397226.1]
GT61
  IDDIHY1EN2_LOCUS7076 [CAO1418203.1]
  IDDIHY1EN1_LOCUS7141 [CAO1415149.1]
GT65
  IDDIHY1EN2_LOCUS10225 [CAO1444778.1]
  IDDIHY1EN1_LOCUS10312 [CAO1442015.1]
GT66
  IDDIHY1EN1_LOCUS9747 [CAO1436960.1]
  IDDIHY1EN2_LOCUS9656 [CAO1440234.1]
  IDDIHY1EN1_LOCUS6087 [CAO1406699.1]
  IDDIHY1EN2_LOCUS6077 [CAO1410520.1]
GT68
  IDDIHY1EN1_LOCUS7344 [CAO1416757.1]
  IDDIHY1EN2_LOCUS7278 (fragment) [CAO1419329.1]
GT76
  IDDIHY1EN2_LOCUS4122 [CAO1390368.1]
  IDDIHY1EN1_LOCUS4122 [CAO1382073.1]
GT90
  IDDIHY1EN2_LOCUS5143 [CAO1402825.1]
  IDDIHY1EN1_LOCUS2671 [CAO1354013.1]
  IDDIHY1EN1_LOCUS5122 [CAO1397647.1]
GT92
  IDDIHY1EN2_LOCUS2602 [CAO1362290.1]
  IDDIHY1EN1_LOCUS7688 [CAO1419966.1]
  IDDIHY1EN2_LOCUS1504 [CAO1339710.1]
  IDDIHY1EN2_LOCUS7616 [CAO1422852.1]
  IDDIHY1EN1_LOCUS2610 [CAO1352711.1]
  IDDIHY1EN1_LOCUS1503 [CAO1329529.1]
GT98
  IDDIHY1EN2_LOCUS8706 (fragment) [CAO1431717.1]
  IDDIHY1EN1_LOCUS8793 (fragment) [CAO1428539.1]
GT105
  IDDIHY1EN1_LOCUS3402 [CAO1368458.1]
  IDDIHY1EN2_LOCUS5141 [CAO1402805.1]
  IDDIHY1EN1_LOCUS5120 [CAO1397619.1]
  IDDIHY1EN1_LOCUS7814 [CAO1420951.1]
  IDDIHY1EN2_LOCUS3393 [CAO1376580.1]
  IDDIHY1EN2_LOCUS7747 [CAO1423821.1]
GTnc
  IDDIHY1EN1_LOCUS9909 [CAO1438406.1]
  IDDIHY1EN2_LOCUS2660 [CAO1363409.1]
  IDDIHY1EN2_LOCUS9814 [CAO1441632.1]
CE9
  IDDIHY1EN2_LOCUS2026 [CAO1350744.1]
  IDDIHY1EN1_LOCUS2032 [CAO1340600.1]
AA1
  IDDIHY1EN1_LOCUS9809 [CAO1437504.1]
  IDDIHY1EN2_LOCUS2434 [CAO1359154.1]
  IDDIHY1EN2_LOCUS2107 [CAO1352492.1]
  IDDIHY1EN1_LOCUS9707 [CAO1436603.1]
  IDDIHY1EN2_LOCUS4637 [CAO1397571.1]
  IDDIHY1EN1_LOCUS2443 [CAO1349251.1]
  IDDIHY1EN2_LOCUS10062 [CAO1443789.1]
  IDDIHY1EN1_LOCUS2110 [CAO1342230.1]
  IDDIHY1EN1_LOCUS4622 [CAO1390717.1]
  IDDIHY1EN2_LOCUS9716 [CAO1440748.1]
  IDDIHY1EN2_LOCUS9615 [CAO1439862.1]
  IDDIHY1EN1_LOCUS10148 [CAO1440546.1]
AA1+AA1
  IDDIHY1EN2_LOCUS2108 [CAO1352513.1]
  IDDIHY1EN1_LOCUS2112 [CAO1342274.1]
AA3
  IDDIHY1EN2_LOCUS7929 [CAO1425319.1]
  IDDIHY1EN1_LOCUS8120 [CAO1423124.1]
  IDDIHY1EN2_LOCUS5467 (fragment) [CAO1405664.1]
  IDDIHY1EN2_LOCUS4155 (fragment) [CAO1390916.1]
  IDDIHY1EN1_LOCUS8119 [CAO1423117.1]
  IDDIHY1EN2_LOCUS9409 (fragment) [CAO1438017.1]
  IDDIHY1EN1_LOCUS7995 [CAO1422204.1]
  IDDIHY1EN2_LOCUS5013 [CAO1401518.1]
  IDDIHY1EN2_LOCUS7926 [CAO1425298.1]
  IDDIHY1EN1_LOCUS4156 (fragment) [CAO1382686.1]
  IDDIHY1EN2_LOCUS8052 [CAO1426292.1]
  IDDIHY1EN1_LOCUS9506 [CAO1434773.1]
  IDDIHY1EN1_LOCUS4008 [CAO1380040.1]
  IDDIHY1EN1_LOCUS8121 [CAO1423131.1]
  IDDIHY1EN1_LOCUS7993 [CAO1422190.1]
  IDDIHY1EN2_LOCUS8050 [CAO1426281.1]
  IDDIHY1EN2_LOCUS3939 [CAO1387251.1]
  IDDIHY1EN2_LOCUS8051 [CAO1426289.1]
  IDDIHY1EN2_LOCUS3997 [CAO1388288.1]
  IDDIHY1EN1_LOCUS7994 [CAO1422197.1]
  IDDIHY1EN1_LOCUS4992 [CAO1395937.1]
  IDDIHY1EN1_LOCUS3945 (fragment) [CAO1378902.1]
  IDDIHY1EN2_LOCUS7925 [CAO1425290.1]
  IDDIHY1EN2_LOCUS3918 [CAO1386893.1]
  IDDIHY1EN1_LOCUS3951 [CAO1379016.1]
AA3+AA3
  IDDIHY1EN1_LOCUS7996 [CAO1422211.1]
  IDDIHY1EN2_LOCUS7928 [CAO1425311.1]
AA3+AA3+AA3
  IDDIHY1EN1_LOCUS7997 [CAO1422218.1]
  IDDIHY1EN2_LOCUS7927 [CAO1425303.1]
AA15
  IDDIHY1EN1_LOCUS4514 [CAO1388981.1]
  IDDIHY1EN1_LOCUS1736 [CAO1334433.1]
  IDDIHY1EN1_LOCUS1737 [CAO1334454.1]
  IDDIHY1EN1_LOCUS6588 [CAO1410717.1]
  IDDIHY1EN2_LOCUS1729 [CAO1344470.1]
  IDDIHY1EN2_LOCUS6573 [CAO1414499.1]
  IDDIHY1EN2_LOCUS4523 [CAO1396084.1]
  IDDIHY1EN2_LOCUS1730 [CAO1344491.1]
CBM14
  IDDIHY1EN2_LOCUS5247 [CAO1403839.1]
  IDDIHY1EN2_LOCUS9020 [CAO1434564.1]
  IDDIHY1EN1_LOCUS1527 [CAO1330004.1]
  IDDIHY1EN2_LOCUS8557 [CAO1430386.1]
  IDDIHY1EN2_LOCUS995 [CAO1329048.1]
  IDDIHY1EN1_LOCUS8630 [CAO1427248.1]
  IDDIHY1EN2_LOCUS7089 [CAO1418268.1]
  IDDIHY1EN1_LOCUS1061 [CAO1320373.1]
  IDDIHY1EN1_LOCUS8113 [CAO1423075.1]
  IDDIHY1EN2_LOCUS5680 [CAO1407374.1]
  IDDIHY1EN2_LOCUS9023 [CAO1434592.1]
  IDDIHY1EN2_LOCUS7424 [CAO1420492.1]
  IDDIHY1EN2_LOCUS6216 [CAO1411642.1]
  IDDIHY1EN1_LOCUS1715 [CAO1333989.1]
  IDDIHY1EN1_LOCUS5224 [CAO1398813.1]
  IDDIHY1EN1_LOCUS5225 [CAO1398819.1]
  IDDIHY1EN2_LOCUS8691 [CAO1431580.1]
  IDDIHY1EN2_LOCUS5893 (fragment) [CAO1409070.1]
  IDDIHY1EN1_LOCUS5908 [CAO1405303.1]
  IDDIHY1EN2_LOCUS7822 [CAO1424478.1]
  IDDIHY1EN1_LOCUS6371 [CAO1408978.1]
  IDDIHY1EN2_LOCUS8912 [CAO1433585.1]
  IDDIHY1EN1_LOCUS7492 [CAO1417819.1]
  IDDIHY1EN1_LOCUS6228 [CAO1407821.1]
  IDDIHY1EN1_LOCUS9119 [CAO1431245.1]
  IDDIHY1EN1_LOCUS4266 [CAO1384653.1]
  IDDIHY1EN1_LOCUS1000 [CAO1319062.1]
  IDDIHY1EN2_LOCUS5246 [CAO1403830.1]
  IDDIHY1EN1_LOCUS9115 [CAO1431209.1]
  IDDIHY1EN1_LOCUS8775 [CAO1428393.1]
  IDDIHY1EN1_LOCUS1481 [CAO1329084.1]
  IDDIHY1EN2_LOCUS1708 [CAO1344021.1]
  IDDIHY1EN1_LOCUS9148 [CAO1431499.1]
  IDDIHY1EN2_LOCUS8044 [CAO1426234.1]
  IDDIHY1EN1_LOCUS999 [CAO1319053.1]
  IDDIHY1EN1_LOCUS7156 [CAO1415271.1]
  IDDIHY1EN1_LOCUS9006 [CAO1430233.1]
  IDDIHY1EN2_LOCUS1528 [CAO1340227.1]
  IDDIHY1EN2_LOCUS4277 [CAO1392759.1]
  IDDIHY1EN1_LOCUS4041 [CAO1380622.1]
  IDDIHY1EN2_LOCUS9053 [CAO1434852.1]
  IDDIHY1EN2_LOCUS716 [CAO1323203.1]
  IDDIHY1EN2_LOCUS4032 [CAO1388891.1]
  IDDIHY1EN2_LOCUS994 [CAO1329024.1]
  IDDIHY1EN2_LOCUS7423 [CAO1420484.1]
CBM14+CBM14
  IDDIHY1EN1_LOCUS3372 [CAO1367930.1]
  IDDIHY1EN2_LOCUS8832 [CAO1432855.1]
  IDDIHY1EN1_LOCUS1480 [CAO1329061.1]
  IDDIHY1EN1_LOCUS7490 [CAO1417807.1]
  IDDIHY1EN2_LOCUS8831 [CAO1432846.1]
  IDDIHY1EN1_LOCUS8416 [CAO1425497.1]
  IDDIHY1EN2_LOCUS6356 [CAO1412764.1]
  IDDIHY1EN2_LOCUS8219 [CAO1427678.1]
  IDDIHY1EN1_LOCUS8924 [CAO1429576.1]
  IDDIHY1EN1_LOCUS8923 [CAO1429568.1]
  IDDIHY1EN2_LOCUS7422 [CAO1420475.1]
  IDDIHY1EN2_LOCUS7823 [CAO1424487.1]
CBM14+CBM14+CBM14
  IDDIHY1EN1_LOCUS6370 [CAO1408969.1]
  IDDIHY1EN2_LOCUS4107 [CAO1390137.1]
  IDDIHY1EN2_LOCUS8299 [CAO1428317.1]
  IDDIHY1EN1_LOCUS7635 [CAO1419533.1]
  IDDIHY1EN1_LOCUS7516 [CAO1417963.1]
  IDDIHY1EN1_LOCUS10439 [CAO1443159.1]
  IDDIHY1EN1_LOCUS8370 [CAO1425127.1]
  IDDIHY1EN2_LOCUS10346 [CAO1445486.1]
  IDDIHY1EN1_LOCUS6470 [CAO1409771.1]
  IDDIHY1EN2_LOCUS3364 (fragment) [CAO1376093.1]
  IDDIHY1EN1_LOCUS4107 [CAO1381802.1]
  IDDIHY1EN2_LOCUS7563 [CAO1422460.1]
  IDDIHY1EN2_LOCUS6355 [CAO1412756.1]
  IDDIHY1EN2_LOCUS7446 [CAO1420668.1]
  IDDIHY1EN2_LOCUS6460 [CAO1413592.1]
CBM14+CBM14+CBM14+CBM14
  IDDIHY1EN2_LOCUS8342 [CAO1428663.1]
  IDDIHY1EN1_LOCUS2256 [CAO1345324.1]
  IDDIHY1EN2_LOCUS2245 [CAO1355243.1]
CBM14+CBM14+CBM14+CBM14+CBM14
  IDDIHY1EN1_LOCUS7891 [CAO1421470.1]
CBM14+CBM14+CBM14+CBM14+CBM14+CBM14
  IDDIHY1EN2_LOCUS4050 [CAO1389204.1]
CBM20
  IDDIHY1EN2_LOCUS3583 [CAO1379978.1]
  IDDIHY1EN1_LOCUS3591 [CAO1371825.1]
CBM21
  IDDIHY1EN1_LOCUS9755 [CAO1437025.1]
  IDDIHY1EN2_LOCUS8389 [CAO1429047.1]
  IDDIHY1EN2_LOCUS9664 [CAO1440308.1]
  IDDIHY1EN1_LOCUS8463 [CAO1425865.1]
CBM47
  IDDIHY1EN1_LOCUS2612 [CAO1352758.1]
  IDDIHY1EN2_LOCUS2604 [CAO1362331.1]
  IDDIHY1EN2_LOCUS7126 [CAO1418450.1]
  IDDIHY1EN1_LOCUS7192 [CAO1415559.1]
CBM48
  IDDIHY1EN2_LOCUS6231 [CAO1411766.1]
  IDDIHY1EN1_LOCUS6247 [CAO1407978.1]
CBM48+GH13
  IDDIHY1EN2_LOCUS7090 [CAO1418273.1]
  IDDIHY1EN1_LOCUS7157 [CAO1415279.1]
  IDDIHY1EN2_LOCUS4544 [CAO1396355.1]
  IDDIHY1EN1_LOCUS4535 [CAO1389344.1]
CBM50
  IDDIHY1EN1_LOCUS8872 [CAO1429162.1]
  IDDIHY1EN2_LOCUS8785 [CAO1432427.1]
CBM57
  IDDIHY1EN2_LOCUS2705 [CAO1364251.1]
  IDDIHY1EN1_LOCUS2719 [CAO1355056.1]
CBMnc+CBMnc
  IDDIHY1EN1_LOCUS8723 [CAO1427970.1]
CBMnc+GH16
  IDDIHY1EN1_LOCUS4621 [CAO1390700.1]